Carbohydrate metabolism > sucrose metabolism > biosynthesis > cytosolic phosphoglucomutase
Utricularia gibba, MapMan bin assignment (PLAZA 5.0)

Identifier: 3.1.2.5
Parent bin: Carbohydrate metabolism > sucrose metabolism > biosynthesis

Genes assigned to this bin (2):
- unitig_52.g17280
- unitig_62.g23739
